Transport in Desulfonatronovibrio magnus AHT22
Subsystem of EMBL GEMs Desulfonatronovibrio magnus AHT22, a genome-scale metabolic model of Desulfonatronovibrio magnus AHT22. It holds 52 reactions and 46 genes.
The model file names no subsystems; reactions are grouped by the subsystem or pathway that their identifiers have in BiGG, VMH, KEGG or MetaCyc, so a group may be only a fragment of its pathway.

reaction | equation | compartment | EC | gene rule | PMID
2 Phosphoglycolate transport inout via proton symport | H+ [extracellular space] + 2-Phosphoglycolate [extracellular space] <-> 2-Phosphoglycolate [cytosol] + H+ [cytosol] | several | - | - | -
Adenosine transport in via proton symport | Adenosine [extracellular space] + H+ [extracellular space] -> Adenosine [cytosol] + H+ [cytosol] | several | - | WP_045212705.1 | -
L-alanine transport via ABC system | ATP [cytosol] + H2O [cytosol] + L-Alanine [extracellular space] -> ADP [cytosol] + L-Alanine [cytosol] + H+ [cytosol] + Phosphate [cytosol] | several | - | WP_045211729.1 and WP_045211730.1 and WP_045211732.1 and WP_045211783.1 and WP_045216168.1 | -
R R  butanediol transport | R R 2 3 Butanediol [cytosol] <-> R R 2 3 Butanediol [extracellular space] | several | - | - | -
Calcium efflux  via ABC system | ATP [cytosol] + Calcium [cytosol] + H2O [cytosol] -> ADP [cytosol] + H+ [cytosol] + Phosphate [cytosol] + Calcium [extracellular space] | several | 3.6.3, 3.6.3.8 | WP_084590887.1 | -
Cadmium transport out via ABC system | ATP [cytosol] + Cadmium [cytosol] + H2O [cytosol] -> ADP [cytosol] + H+ [cytosol] + Phosphate [cytosol] + Cadmium [extracellular space] | several | 3.6.3.46 | WP_045213754.1 | -
Cobalt (Co+2) transport via diffusion (extracellular to cytoplasm) | Co2+ [cytosol] <-> Co2+ [extracellular space] | several | - | WP_084590819.1 | -
Copper export via ATPase | ATP [cytosol] + Cu2+ [cytosol] + H2O [cytosol] -> ADP [cytosol] + H+ [cytosol] + Phosphate [cytosol] + Cu2+ [extracellular space] | several | 3.6.3.4 | WP_045212334.1 | -
Cytidine transport in via proton symport | Cytidine [extracellular space] + H+ [extracellular space] -> Cytidine [cytosol] + H+ [cytosol] | several | - | WP_045212705.1 | -
Dodecanoate transport via proton symport | Dodecanoate (n-C12:0) [periplasm] + H+ [periplasm] -> Dodecanoate (n-C12:0) [cytosol] + H+ [cytosol] | several | - | WP_045215623.1 | -
Iron (II) transport via ABC system | ATP [cytosol] + H2O [cytosol] + Fe2+ [extracellular space] -> ADP [cytosol] + Fe2+ [cytosol] + H+ [cytosol] + Phosphate [cytosol] | several | - | WP_045210830.1 or WP_045216305.1 or (WP_045216304.1 and WP_045216305.1) | -
Iron  III  dicitrate transport via ABC system | ATP [cytosol] + H2O [cytosol] + 2 Citrate [extracellular space] + Fe3+ [extracellular space] -> ADP [cytosol] + 2 Citrate [cytosol] + Fe3+ [cytosol] + H+ [cytosol] + Phosphate [cytosol] | several | - | WP_045214726.1 and WP_045214727.1 and WP_084591023.1 | -
D-fructose transport via PEP:Pyr PTS | Phosphoenolpyruvate [cytosol] + D-Fructose [extracellular space] -> D-Fructose 1-phosphate [cytosol] + Pyruvate [cytosol] | several | - | WP_045210716.1 | -
Fumarate reversible transport via symport | Fumarate [extracellular space] + H+ [extracellular space] <-> Fumarate [cytosol] + H+ [cytosol] | several | - | WP_045211254.1 | -
Galactitol transport via PEP:Pyr PTS | Phosphoenolpyruvate [cytosol] + Galactitol [extracellular space] -> Galactitol 1-phosphate [cytosol] + Pyruvate [cytosol] | several | - | - | -
Glucomannan transport via ABC system | ATP [cytosol] + H2O [cytosol] + Glucomannan (n=6 repeat units, glc beta-1,4 man) [extracellular space] -> ADP [cytosol] + H+ [cytosol] + Phosphate [cytosol] + Glucomannan (n=6 repeat units, glc beta-1,4 man) [cytosol] | several | - | - | -
D-glucuronate transport via proton symport, reversible | D-Glucuronate [extracellular space] + H+ [extracellular space] <-> D-Glucuronate [cytosol] + H+ [cytosol] | several | - | - | -
L-glutamine transport via ABC system | ATP [cytosol] + H2O [cytosol] + L-Glutamine [extracellular space] -> ADP [cytosol] + L-Glutamine [cytosol] + H+ [cytosol] + Phosphate [cytosol] | several | 3.6.3.21 | WP_045214674.1 and WP_045214676.1 and WP_045215422.1 | -
L-glutamate transport via ABC system | ATP [cytosol] + H2O [cytosol] + L-Glutamate [extracellular space] -> ADP [cytosol] + L-Glutamate [cytosol] + H+ [cytosol] + Phosphate [cytosol] | several | 3.6.3.21 | WP_045211287.1 and WP_045215995.1 | -
L glutamate transport via proton symport  reversible | L-Glutamate [extracellular space] + H+ [extracellular space] <-> L-Glutamate [cytosol] + H+ [cytosol] | several | - | WP_045214560.1 | -
Glycine betaine transport via ABC system | ATP [cytosol] + H2O [cytosol] + Glycine betaine [extracellular space] -> ADP [cytosol] + Glycine betaine [cytosol] + H+ [cytosol] + Phosphate [cytosol] | several | - | WP_045210963.1 and WP_045210964.1 and WP_052507022.1 | -
Glycine betaine transport via proton symport, reversible | Glycine betaine [extracellular space] + H+ [extracellular space] <-> Glycine betaine [cytosol] + H+ [cytosol] | several | - | WP_045210526.1 or WP_045215120.1 | -
Hexadecanoate transport via proton symport | H+ [periplasm] + Hexadecanoate (n-C16:0) [periplasm] -> H+ [cytosol] + Hexadecanoate (n-C16:0) [cytosol] | several | - | - | -
Ydroxyphenylacetate transport in via proton symporter | H+ [extracellular space] + 4-Hydroxyphenylacetate [extracellular space] <-> H+ [cytosol] + 4-Hydroxyphenylacetate [cytosol] | several | - | - | -
Indoleacetaldehyde transport  extracellular | Indole 3 acetaldehyde [cytosol] <-> Indole 3 acetaldehyde [extracellular space] | several | - | - | -
L-isoleucine transport via ABC system | ATP [cytosol] + H2O [cytosol] + L-Isoleucine [extracellular space] -> ADP [cytosol] + H+ [cytosol] + L-Isoleucine [cytosol] + Phosphate [cytosol] | several | - | WP_045211729.1 and WP_045211730.1 and WP_045211732.1 and WP_045211783.1 and WP_045216168.1 | -
L-leucine transport via ABC system | ATP [cytosol] + H2O [cytosol] + L-Leucine [extracellular space] -> ADP [cytosol] + H+ [cytosol] + L-Leucine [cytosol] + Phosphate [cytosol] | several | - | (WP_045211729.1 and WP_045211730.1 and WP_045211732.1 and WP_045211783.1 and WP_045216168.1) or (WP_045211730.1 and WP_045211732.1 and WP_045211783.1 and WP_045216163.1 and WP_045216168.1) | -
L malate reversible transport via proton symport | H+ [extracellular space] + L-Malate [extracellular space] <-> H+ [cytosol] + L-Malate [cytosol] | several | - | WP_045211254.1 | -
MALTHPabc | ATP [cytosol] + H2O [cytosol] + Maltoheptaose [extracellular space] -> ADP [cytosol] + H+ [cytosol] + Maltoheptaose [cytosol] + Phosphate [cytosol] | several | - | - | -
MAN6P transport inout via proton symport | H+ [extracellular space] + D-Mannose 6-phosphate [extracellular space] <-> H+ [cytosol] + D-Mannose 6-phosphate [cytosol] | several | - | - | -
Magnesium transport in/out via permease (no H+) | Magnesium [extracellular space] -> Magnesium [cytosol] | several | - | WP_084590819.1 or WP_084591053.1 | -
Molybdate transport via ABC system | ATP [cytosol] + H2O [cytosol] + Molybdate [extracellular space] -> ADP [cytosol] + H+ [cytosol] + Molybdate [cytosol] + Phosphate [cytosol] | several | 3.6.3.29 | WP_045216227.1 | -
Ammonia ireversible transport (periplasm) | H+ [periplasm] + Ammonium [periplasm] -> H+ [cytosol] + Ammonium [cytosol] | several | - | WP_045215699.1 | -
Nickel transport via ABC system | ATP [cytosol] + H2O [cytosol] + Nickel [extracellular space] -> ADP [cytosol] + H+ [cytosol] + Nickel [cytosol] + Phosphate [cytosol] | several | 3.6.3.24 | - | -
O-antigen unit (O5) translocase | H+ [periplasm] + Undecaprenyl diphosphate galactose-rhamnose-mannose-abequose-acetyl [cytosol] -> H+ [cytosol] + Undecaprenyl diphosphate galactose-rhamnose-mannose-abequose-acetyl [periplasm] | several | - | - | -
O-antigen unit (O5) translocase | Undecaprenyl diphosphate galactose-rhamnose-mannose-abequose-acetyl [periplasm] -> Undecaprenyl diphosphate galactose-rhamnose-mannose-abequose-acetyl [extracellular space] | several | - | - | -
Octadecanoate transport via proton symport | H+ [periplasm] + Octadecanoate (n-C18:0) [periplasm] -> H+ [cytosol] + Octadecanoate (n-C18:0) [cytosol] | several | - | - | -
Octadecenoate transport via proton symport | H+ [periplasm] + Octadecenoate (n-C18:1) [periplasm] -> H+ [cytosol] + Octadecenoate (n-C18:1) [cytosol] | several | - | - | -
PACt2r | H+ [extracellular space] + Phenylacetic acid [extracellular space] <-> H+ [cytosol] + Phenylacetic acid [cytosol] | several | - | - | -
Phosphate transport in/out via three Na+ symporter | 3 Sodium [extracellular space] + Phosphate [extracellular space] -> 3 Sodium [cytosol] + Phosphate [cytosol] | several | - | WP_045215533.1 | -
L-proline transport via ABC system | ATP [cytosol] + H2O [cytosol] + L-Proline [extracellular space] -> ADP [cytosol] + H+ [cytosol] + Phosphate [cytosol] + L-Proline [cytosol] | several | - | WP_045210963.1 and WP_045210964.1 and WP_052507022.1 | -
Ferredoxin:NAD oxidoreductase ( 2 protons traslocation) | 3 H+ [cytosol] + NAD+ [cytosol] + Ferredoxin (reduced form 4:2) [cytosol] -> NADH [cytosol] + 2 H+ [extracellular space] + Ferredoxin (oxidized form 4:2) [cytosol] | several | - | WP_045211169.1 and WP_045211174.1 and WP_045211176.1 and WP_045216013.1 and WP_052507039.1 and WP_052507040.1 | -
Sulfate transport in via proton symport | H+ [extracellular space] + Sulfate [extracellular space] -> H+ [cytosol] + Sulfate [cytosol] | several | - | WP_045217272.1 | -
Sulfur diffusion | Sulfur [extracellular space] <-> Sulfur [cytosol] | several | - | none (spontaneous) | -
Thymidine transport in via proton symport | H+ [extracellular space] + Thymidine [extracellular space] -> H+ [cytosol] + Thymidine [cytosol] | several | - | WP_045212705.1 | -
Thymine transport inout via proton symport | H+ [extracellular space] + Thymine [extracellular space] <-> H+ [cytosol] + Thymine [cytosol] | several | - | - | -
Tetradecanoate transport via proton symport | H+ [periplasm] + Tetradecanoate (n-C14:0) [periplasm] -> H+ [cytosol] + Tetradecanoate (n-C14:0) [cytosol] | several | - | WP_045215623.1 | -
L tyrosine reversible transport via proton symport | H+ [extracellular space] + L-Tyrosine [extracellular space] <-> H+ [cytosol] + L-Tyrosine [cytosol] | several | - | WP_045214561.1 | -
Uracil transport in via proton symport | H+ [extracellular space] + Uracil [extracellular space] -> H+ [cytosol] + Uracil [cytosol] | several | - | WP_045215137.1 | -
Urate permease | H+ [extracellular space] + Urate [extracellular space] <-> H+ [cytosol] + Urate [cytosol] | several | - | - | -
L-valine transport via ABC system | ATP [cytosol] + H2O [cytosol] + L-Valine [extracellular space] -> ADP [cytosol] + H+ [cytosol] + Phosphate [cytosol] + L-Valine [cytosol] | several | - | WP_045211729.1 and WP_045211730.1 and WP_045211732.1 and WP_045211783.1 and WP_045216168.1 | -
Xanthine transport in via proton symport | H+ [extracellular space] + Xanthine [extracellular space] -> H+ [cytosol] + Xanthine [cytosol] | several | - | WP_045212663.1 or WP_052507367.1 | -

Genes: WP_045212705.1, WP_045211729.1, WP_045211730.1, WP_045211732.1, WP_045211783.1, WP_045216168.1, WP_084590887.1, WP_045213754.1, WP_084590819.1, WP_045212334.1, WP_045215623.1, WP_045210830.1, WP_045216305.1, WP_045216304.1, WP_045214726.1, WP_045214727.1, WP_084591023.1, WP_045210716.1, WP_045211254.1, WP_045214674.1, WP_045214676.1, WP_045215422.1, WP_045211287.1, WP_045215995.1, WP_045214560.1, WP_045210963.1, WP_045210964.1, WP_052507022.1, WP_045210526.1, WP_045215120.1, WP_045216163.1, WP_084591053.1, WP_045216227.1, WP_045215699.1, WP_045215533.1, WP_045211169.1, WP_045211174.1, WP_045211176.1, WP_045216013.1, WP_052507039.1, WP_052507040.1, WP_045217272.1, WP_045214561.1, WP_045215137.1, WP_045212663.1, WP_052507367.1